# Carbohydrate metabolism > nucleotide sugar biosynthesis > UDP-N-acetylglucosamine biosynthesis > de novo biosynthesis

Organism: Beta vulgaris subsp. vulgaris
Source: MapMan bin assignment (MapMan store resource 534)

Carbohydrate metabolism > nucleotide sugar biosynthesis > UDP-N-acetylglucosamine biosynthesis > de novo biosynthesis > glutamine:fructose-6-phosphate amidotransferase (1):
bv2_028910_aiua

Carbohydrate metabolism > nucleotide sugar biosynthesis > UDP-N-acetylglucosamine biosynthesis > de novo biosynthesis > glucosamine 6-phosphate N-acetyltransferase (1):
- bv7_159480_mizc

Carbohydrate metabolism > nucleotide sugar biosynthesis > UDP-N-acetylglucosamine biosynthesis > de novo biosynthesis > N-acetylglucosamine-phosphate mutase (2):
bv5_123290_kpdp, bv_035660_zyqa

Carbohydrate metabolism > nucleotide sugar biosynthesis > UDP-N-acetylglucosamine biosynthesis > de novo biosynthesis > UDP-N-acetylglucosamine pyrophosphorylase (1):
- bv7_159350_joiu

Identifier: 3.13.9.1
Parent bin: Carbohydrate metabolism > nucleotide sugar biosynthesis > UDP-N-acetylglucosamine biosynthesis
Child terms with annotated genes: Carbohydrate metabolism > nucleotide sugar biosynthesis > UDP-N-acetylglucosamine biosynthesis > de novo biosynthesis > glutamine:fructose-6-phosphate amidotransferase (1); Carbohydrate metabolism > nucleotide sugar biosynthesis > UDP-N-acetylglucosamine biosynthesis > de novo biosynthesis > glucosamine 6-phosphate N-acetyltransferase (1); Carbohydrate metabolism > nucleotide sugar biosynthesis > UDP-N-acetylglucosamine biosynthesis > de novo biosynthesis > N-acetylglucosamine-phosphate mutase (2); Carbohydrate metabolism > nucleotide sugar biosynthesis > UDP-N-acetylglucosamine biosynthesis > de novo biosynthesis > UDP-N-acetylglucosamine pyrophosphorylase (1)
